Selenocysteinyl-tRNA(Sec) biosynthesis in Crucibulum laeve

Class: Aminoacyl-tRNA biosynthesis. Proteins placed by automatic annotation (unreviewed entries).

Other members. Genes: BDQ12DRAFT_619013 (A0A5C3LE50), BDQ12DRAFT_754410 (A0A5C3LX10)
